Intracellular Signalling Through Prostacyclin Receptor and Prostacyclin (SMP0108008, PW109049)

Organism: Rattus norvegicus
Category: Signaling
Propagated by homology from PW000452

Summary:
Cyclooxygenase is the major producer of prostacyclin. Prostacyclin binding to its receptor increases vasodilation and decreases platelet aggregation. The receptor is a G-protein coupled receptor, upon its binding it activates G proteins causing the activation of adenylyl cyclase and production of cAMP messenger molecules. cAMP activates PKA (protein kinase A) which phosphorylates downstream effectors that lead to a specific cellular response.In vasodilation, the PKA activity causes phosphorylation of MLCK, decreasing its activity, resulting in dephosphorylation of MLC of myosin. This leads to smooth muscle relaxation resulting in vasodilation.

Proteins:
Prostacyclin receptor (Ptgir, P43253); Myosin light chain kinase 2, skeletal/cardiac muscle (Mylk2, P20689); Myosin light chain 3 (Myl3, P16409); Guanine nucleotide-binding protein G(s) subunit alpha isoforms short (Gnas, Q9Z1R8); Guanine nucleotide-binding protein G(I)/G(S)/G(T) subunit beta-1 (Gnb1, Q9QWG8); Guanine nucleotide-binding protein G(I)/G(S)/G(O) subunit gamma-11 (Gng11, Q4V8M0); cAMP-dependent protein kinase catalytic subunit beta (Prkacb, P68182)

Metabolites:
Adenosine triphosphate; Guanosine diphosphate; Guanosine triphosphate; Phosphate; Prostaglandin I2; Pyrophosphate; cAMP

Reactions and transport:
1. Myosin light chain kinase 2, skeletal/cardiac muscle (Mylk2) => Phosphate + Myosin light chain kinase 2, skeletal/cardiac muscle (Mylk2); enzyme: cAMP-dependent protein kinase catalytic subunit beta (Prkacb); EC 2.7.11.11; in Cytosol
2. Myosin light chain 3 (Myl3) => Phosphate + Myosin light chain 3 (Myl3); enzyme: Myosin light chain kinase 2, skeletal/cardiac muscle (Mylk2); EC 2.7.11.18; in Cytosol
3. Transport: Prostaglandin I2 [Extracellular Space] => Prostaglandin I2 [Cytosol]; transporter: Prostacyclin receptor (Ptgir)
4. Guanosine triphosphate + Prostacyclin receptor (Ptgir) => Guanosine diphosphate + Prostacyclin receptor (Ptgir) + Guanine nucleotide-binding protein gamma-beta (Gng11, Gnb1) + Unknown; enzyme: Guanine nucleotide-binding protein alpha-beta-gamma (Gnas, Gng11, Gnb1); in Cell Membrane
5. Unknown => Unknown (the change is not specified); in Cell Membrane
6. Adenosine triphosphate => Pyrophosphate + cAMP; EC 4.6.1.1; in Cytosol
7. cAMP => cAMP-dependent protein kinase catalytic subunit beta (Prkacb) + cAMP; enzyme: cAMP-dependent protein kinase catalytic subunit beta (Prkacb); EC 2.7.11.11; in Cytosol

Linked pathways:
Platelet Aggregation via cAMP; Muscle/Heart Contraction via Myosin light chain 3; Vasodilation via Myosin light chain kinase 2, skeletal/cardiac muscle